Organism: Oryza brachyantha
Source: MapMan bin assignment (PLAZA 5.0)

Proteolytic core component ClpP1/3-6 (4):
- LOC102712669 (ATP-dependent Clp protease proteolytic subunit 3, chloroplastic)
- LOC102700785 (ATP-dependent Clp protease proteolytic subunit 5, chloroplastic)
- LOC102703618 (ATP-dependent Clp protease proteolytic subunit 4, chloroplastic)
- LOC102715471 (ATP-dependent Clp protease proteolytic subunit 6, chloroplastic)

Non-proteolytic core component ClpR (3):
LOC102702060, LOC102722579, OB03G26670

Plant-specific stabilizing component ClpT (1):
LOC102705232

Chaperone component ClpC (2):
OB12G16150 LOC102715843

Chaperone component ClpD (2):
- OB02G26500
- OB04G18600

Adaptor component ClpS (1):
- LOC102702777 (ATP-dependent Clp protease adapter protein CLPS1, chloroplastic)

Adaptor component ClpF (1):
LOC102707351

MapMan bin: Protein homeostasis > proteolysis > serine-type peptidase activities > chloroplast Clp-type protease complex
Identifier: 19.4.2.9
Parent bin: Protein homeostasis > proteolysis > serine-type peptidase activities
Child terms with annotated genes: Protein homeostasis > proteolysis > serine-type peptidase activities > chloroplast Clp-type protease complex > proteolytic core component ClpP1/3-6 (4); Protein homeostasis > proteolysis > serine-type peptidase activities > chloroplast Clp-type protease complex > non-proteolytic core component ClpR (3); Protein homeostasis > proteolysis > serine-type peptidase activities > chloroplast Clp-type protease complex > plant-specific stabilizing component ClpT (1); Protein homeostasis > proteolysis > serine-type peptidase activities > chloroplast Clp-type protease complex > chaperone component ClpC (2); Protein homeostasis > proteolysis > serine-type peptidase activities > chloroplast Clp-type protease complex > chaperone component ClpD (2); Protein homeostasis > proteolysis > serine-type peptidase activities > chloroplast Clp-type protease complex > adaptor component ClpS (1); Protein homeostasis > proteolysis > serine-type peptidase activities > chloroplast Clp-type protease complex > adaptor component ClpF (1)
